Organism: Oryza sativa Japonica Group
Source: MapMan bin assignment (MapMan store resource 541)

Genes assigned to this bin (2):
- LOC4339546 (ATP synthase subunit beta, mitochondrial-like)
- LOC4324151 (ATP synthase subunit beta, mitochondrial-like)

MapMan bin: Cellular respiration > oxidative phosphorylation > ATP synthase complex > peripheral MF1 subcomplex > subunit beta
Identifier: 2.4.6.2.2
Parent bin: Cellular respiration > oxidative phosphorylation > ATP synthase complex > peripheral MF1 subcomplex
